EMBL GEMs Tropicibacter naphthalenivorans DSM 19561: Murein Biosynthesis
Organism: Tropicibacter naphthalenivorans DSM 19561
12 reactions and 11 genes.
The model file names no subsystems; reactions are grouped by the subsystem or pathway that their identifiers have in BiGG, VMH, KEGG or MetaCyc, so a group may be only a fragment of its pathway.

- N-Acetyl-D-mannosamine + H2O + Phosphoenolpyruvate -> N-Acetylneuraminate + Phosphate in the cytosol. N-Acetylneuraminate pyruvate-lyase (EC 2.5.1.56), encoded by WP_058249299.1.
- H2O + Two linked disacharide pentapeptide and tripeptide murein units (uncrosslinked, middle of chain) -> D-Alanine + Two linked disacharide tetrapeptide and tripeptide murein units (uncrosslinked, middle of chain) in the periplasm. Murein D,D-carboxypeptidase (murein5p3p) (periplasm) (EC 3.4.16.4), encoded by WP_058245955.1 or WP_058246365.1 or WP_083499840.1.
- 2 Undecaprenyl-diphospho-N-acetylmuramoyl-(N-acetylglucosamine)-L-ala-D-glu-meso-2,6-diaminopimeloyl-D-ala-D-ala [cytosol] -> 2 H+ [cytosol] + 2 Undecaprenyl diphosphate [cytosol] + Two linked disacharide pentapeptide murein units (uncrosslinked, middle of chain) [periplasm]. Murein polymerizing transglycosylase, encoded by WP_058246279.1 or WP_058247046.1 or WP_058247470.1 or WP_058248143.1 or (WP_058247046.1 and WP_058247604.1) or (WP_058247604.1 and WP_058248143.1).
- Two linked disacharide pentapeptide murein units (uncrosslinked, middle of chain) -> D-Alanine + Two disacharide linked murein units, pentapeptide crosslinked tetrapeptide (A2pm->D-ala) (middle of chain) in the periplasm. Murein crosslinking transpeptidase 1A:(A2pm->D-ala) (periplasm), encoded by WP_058246279.1 or WP_058247046.1 or WP_058247229.1.
- H2O + Two disacharide linked murein units, pentapeptide crosslinked tetrapeptide (A2pm->D-ala) (middle of chain) -> D-Alanine + Two disacharide linked murein units, tetrapeptide corsslinked tetrapeptide (A2pm->D-ala) (middle of chain) in the periplasm. Murein D,D-carboxypeptidase (murein5px4p) (periplasm) (EC 3.4.16.4), encoded by WP_058245955.1 or WP_058246365.1 or WP_083499840.1.
- Two linked disacharide pentapeptide murein units (uncrosslinked, middle of chain) -> D-Alanyl-D-alanine + Two disacharide linked murein units, pentapeptide corsslinked tripeptide (A2pm->A2pm) (middle of chain) in the periplasm. Murein crosslinking transpeptidase 1B:(A2pm->A2pm) (periplasm), encoded by WP_058247046.1 or WP_058247229.1.
- H2O + Two disacharide linked murein units, pentapeptide corsslinked tripeptide (A2pm->A2pm) (middle of chain) -> D-Alanyl-D-alanine + Two disacharide linked murein units, tripeptide crosslinked tripeptide (A2pm->A2pm) (middle of chain) in the periplasm. Murein L,D-carboxypeptidase (murein5px3p) (periplasm) (EC 3.4.17.13), no gene assigned.
- H2O + Two linked disacharide pentapeptide murein units (uncrosslinked, middle of chain) -> D-Alanine + Two linked disacharide pentapeptide and tetrapeptide murein units (uncrosslinked, middle of chain) in the periplasm. Murein D,D-carboxypeptidase (murein5p5p) (periplasm) (EC 3.4.16.4), encoded by WP_058245955.1 or WP_058246365.1 or WP_083499840.1.
- H2O + Two linked disacharide pentapeptide and tetrapeptide murein units (uncrosslinked, middle of chain) -> D-Alanine + Two linked disacharide tetrapeptide murein units (uncrosslinked, middle of chain) in the periplasm. Murein D,D-carboxypeptidase (murein5p4p) (periplasm) (EC 3.4.16.4), encoded by WP_058245955.1 or WP_058246365.1 or WP_083499840.1.
- Undecaprenyl-diphospho-N-acetylmuramoyl-(N-acetylglucosamine)-L-ala-D-glu-meso-2,6-diaminopimeloyl-D-ala-D-ala [cytosol] + Two linked disacharide pentapeptide murein units (uncrosslinked, middle of chain) [periplasm] -> H+ [cytosol] + Undecaprenyl diphosphate [cytosol] + Three linked disacharide pentapeptide murein units (uncrosslinked, middle of chain) [periplasm]. Murein polymerizing transglycosylase 2 (three linked units), encoded by WP_058247046.1 or WP_058247504.1 or WP_058248143.1 or (WP_058247046.1 and WP_058247604.1) or (WP_058247604.1 and WP_058248143.1).
- Three linked disacharide pentapeptide murein units (uncrosslinked, middle of chain) -> 2 D-Alanine + Three disacharide linked murein units (pentapeptide crosslinked tetrapeptide (A2pm->D-ala) tetrapeptide corsslinked tetrapeptide (A2pm->D-ala)) (middle of chain) in the periplasm. Murein crosslinking transpeptidase 1A:(A2pm->D-ala) (periplasm), encoded by WP_058246279.1 or WP_058247046.1 or WP_058247229.1.
- H2O + Three disacharide linked murein units (pentapeptide crosslinked tetrapeptide (A2pm->D-ala) tetrapeptide corsslinked tetrapeptide (A2pm->D-ala)) (middle of chain) -> D-Alanine + Three disacharide linked murein units (tetrapeptide crosslinked tetrapeptide (A2pm->D-ala) & tetrapeptide corsslinked tetrapeptide (A2pm->D-ala)) (middle of chain) in the periplasm. Murein D,D-carboxypeptidase (murein5px4px4p) (periplasm) (EC 3.4.16.4), encoded by WP_058245955.1 or WP_058246365.1 or WP_083499840.1.